Regulon: evm.TU.supercontig_43.86 targets
Species: Carica papaya
Database: PlantRegMap
Method: promoter motif matches that lie in conserved elements or pass the FunTFBS conservation filter

Targets with a functional binding site (FunTFBS) (9):
evm.TU.supercontig_9.376, evm.TU.supercontig_210.7, evm.TU.supercontig_19.77, evm.TU.supercontig_53.148, evm.TU.supercontig_9.377, evm.TU.supercontig_122.26, evm.TU.supercontig_352.5, evm.TU.supercontig_371.4, evm.TU.supercontig_102.3

Targets with a motif in a conserved element (41):
evm.TU.supercontig_42.131 evm.TU.supercontig_579.3 evm.TU.supercontig_21.182 evm.TU.supercontig_81.157 evm.TU.supercontig_3.98 evm.TU.supercontig_435.5 evm.TU.supercontig_18.166 evm.TU.supercontig_5.173 evm.TU.supercontig_1188.1 evm.TU.supercontig_106.58 evm.TU.supercontig_114.41 evm.TU.supercontig_21.7 evm.TU.supercontig_681.1 evm.TU.supercontig_161.37 evm.TU.supercontig_70.53 evm.TU.supercontig_42.41 evm.TU.supercontig_226.2 evm.TU.supercontig_20.231 evm.TU.supercontig_264.17 evm.TU.supercontig_204.1 evm.TU.supercontig_115.30 evm.TU.supercontig_135.36 evm.TU.supercontig_184.33 evm.TU.supercontig_171.18 evm.TU.supercontig_187.22
evm.TU.supercontig_263.26 evm.TU.supercontig_215.1 evm.TU.supercontig_195.31 evm.TU.supercontig_62.91 evm.TU.supercontig_1.425 evm.TU.supercontig_18.104 gevm.TU.contig_29544.2 evm.TU.supercontig_212.3 evm.TU.supercontig_254.1 evm.TU.supercontig_77.1 evm.TU.supercontig_111.5 evm.TU.supercontig_1467.3 evm.TU.supercontig_198.8 evm.TU.supercontig_35.21 evm.TU.supercontig_19.55 evm.TU.supercontig_95.13
